# PGSC0003DMG401020784 targets

Organism: Solanum tuberosum
Source: PlantRegMap
Method: promoter scan with the factor's binding motif, no further support

Genes with the motif in their promoter (380):
def4, GMP, MBP10, PGSC0003DMG400000331, PGSC0003DMG400000335, PGSC0003DMG400000421, PGSC0003DMG400000512, PGSC0003DMG400000537, PGSC0003DMG400000555, PGSC0003DMG400000682, PGSC0003DMG400000875, PGSC0003DMG400000890, PGSC0003DMG400001180, PGSC0003DMG400001332, PGSC0003DMG400001629, PGSC0003DMG400001715, PGSC0003DMG400001753, PGSC0003DMG400001838, PGSC0003DMG400001986, PGSC0003DMG400002117, PGSC0003DMG400002182, PGSC0003DMG400002301, PGSC0003DMG400002304, PGSC0003DMG400002500, PGSC0003DMG400002582,
PGSC0003DMG400002709, PGSC0003DMG400003035, PGSC0003DMG400003181, PGSC0003DMG400003193, PGSC0003DMG400003577, PGSC0003DMG400003631, PGSC0003DMG400003643, PGSC0003DMG400003717, PGSC0003DMG400003760, PGSC0003DMG400003838, PGSC0003DMG400004062, PGSC0003DMG400004077, PGSC0003DMG400004132, PGSC0003DMG400004138, PGSC0003DMG400004248, PGSC0003DMG400004272, PGSC0003DMG400004285, PGSC0003DMG400004306, PGSC0003DMG400004411, PGSC0003DMG400004460, PGSC0003DMG400004514, PGSC0003DMG400004686, PGSC0003DMG400004749, PGSC0003DMG400004758, PGSC0003DMG400005124,
PGSC0003DMG400005174, PGSC0003DMG400005767, PGSC0003DMG400005934, PGSC0003DMG400006049, PGSC0003DMG400006173, PGSC0003DMG400006297, PGSC0003DMG400006313, PGSC0003DMG400006613, PGSC0003DMG400006643, PGSC0003DMG400006662, PGSC0003DMG400006735, PGSC0003DMG400006784, PGSC0003DMG400006860, PGSC0003DMG400006914, PGSC0003DMG400007026, PGSC0003DMG400007069, PGSC0003DMG400007094, PGSC0003DMG400007125, PGSC0003DMG400007338, PGSC0003DMG400007384, PGSC0003DMG400007552, PGSC0003DMG400007657, PGSC0003DMG400007712, PGSC0003DMG400007719, PGSC0003DMG400007809,
PGSC0003DMG400007849, PGSC0003DMG400007965, PGSC0003DMG400008017, PGSC0003DMG400008154, PGSC0003DMG400008586, PGSC0003DMG400008664, PGSC0003DMG400008893, PGSC0003DMG400008894, PGSC0003DMG400009299, PGSC0003DMG400009379, PGSC0003DMG400009432, PGSC0003DMG400009446, PGSC0003DMG400009744, PGSC0003DMG400010116, PGSC0003DMG400010166, PGSC0003DMG400010336, PGSC0003DMG400010370, PGSC0003DMG400010477, PGSC0003DMG400010637, PGSC0003DMG400010789, PGSC0003DMG400010831, PGSC0003DMG400010895, PGSC0003DMG400011009, PGSC0003DMG400011013, PGSC0003DMG400011025,
PGSC0003DMG400011049, PGSC0003DMG400011057, PGSC0003DMG400011258, PGSC0003DMG400011284, PGSC0003DMG400011554, PGSC0003DMG400011638, PGSC0003DMG400011957, PGSC0003DMG400012243, PGSC0003DMG400012793, PGSC0003DMG400012844, PGSC0003DMG400013156, PGSC0003DMG400013239, PGSC0003DMG400013679, PGSC0003DMG400013683, PGSC0003DMG400013714, PGSC0003DMG400013977, PGSC0003DMG400014007, PGSC0003DMG400014039, PGSC0003DMG400014092, PGSC0003DMG400014210, PGSC0003DMG400014307, PGSC0003DMG400014372, PGSC0003DMG400014398, PGSC0003DMG400014538, PGSC0003DMG400014548,
PGSC0003DMG400014564, PGSC0003DMG400014595, PGSC0003DMG400014606, PGSC0003DMG400014774, PGSC0003DMG400014815, PGSC0003DMG400014840, PGSC0003DMG400014949, PGSC0003DMG400015229, PGSC0003DMG400015513, PGSC0003DMG400015640, PGSC0003DMG400015685, PGSC0003DMG400015734, PGSC0003DMG400015770, PGSC0003DMG400016448, PGSC0003DMG400016468, PGSC0003DMG400016599, PGSC0003DMG400016774, PGSC0003DMG400016822, PGSC0003DMG400016952, PGSC0003DMG400017527, PGSC0003DMG400017651, PGSC0003DMG400017673, PGSC0003DMG400017935, PGSC0003DMG400018071, PGSC0003DMG400018125,
PGSC0003DMG400018165, PGSC0003DMG400018284, PGSC0003DMG400018350, PGSC0003DMG400018456, PGSC0003DMG400018480, PGSC0003DMG400018578, PGSC0003DMG400018591, PGSC0003DMG400018738, PGSC0003DMG400018809, PGSC0003DMG400018850, PGSC0003DMG400018865, PGSC0003DMG400019158, PGSC0003DMG400019315, PGSC0003DMG400019688, PGSC0003DMG400019899, PGSC0003DMG400020167, PGSC0003DMG400020352, PGSC0003DMG400020372, PGSC0003DMG400020525, PGSC0003DMG400020542, PGSC0003DMG400020866, PGSC0003DMG400021387, PGSC0003DMG400021431, PGSC0003DMG400021459, PGSC0003DMG400021842,
PGSC0003DMG400022465, PGSC0003DMG400022598, PGSC0003DMG400022660, PGSC0003DMG400022721, PGSC0003DMG400022731, PGSC0003DMG400022770, PGSC0003DMG400022790, PGSC0003DMG400022954, PGSC0003DMG400022988, PGSC0003DMG400023281, PGSC0003DMG400023358, PGSC0003DMG400023516, PGSC0003DMG400023523, PGSC0003DMG400023544, PGSC0003DMG400023600, PGSC0003DMG400023729, PGSC0003DMG400023742, PGSC0003DMG400023788, PGSC0003DMG400023882, PGSC0003DMG400023980, PGSC0003DMG400024125, PGSC0003DMG400024518, PGSC0003DMG400024629, PGSC0003DMG400024652, PGSC0003DMG400024711,
PGSC0003DMG400025001, PGSC0003DMG400025093, PGSC0003DMG400025160, PGSC0003DMG400025219, PGSC0003DMG400025227, PGSC0003DMG400025299, PGSC0003DMG400025599, PGSC0003DMG400025822, PGSC0003DMG400026106, PGSC0003DMG400026343, PGSC0003DMG400026344, PGSC0003DMG400026348, PGSC0003DMG400026438, PGSC0003DMG400026701, PGSC0003DMG400026833, PGSC0003DMG400027143, PGSC0003DMG400027219, PGSC0003DMG400027385, PGSC0003DMG400027475, PGSC0003DMG400027549, PGSC0003DMG400027566, PGSC0003DMG400027570, PGSC0003DMG400027601, PGSC0003DMG400028063, PGSC0003DMG400028423,
PGSC0003DMG400028431, PGSC0003DMG400028488, PGSC0003DMG400028493, PGSC0003DMG400028533, PGSC0003DMG400028642, PGSC0003DMG400028681, PGSC0003DMG400028700, PGSC0003DMG400028728, PGSC0003DMG400028775, PGSC0003DMG400028951, PGSC0003DMG400029149, PGSC0003DMG400029167, PGSC0003DMG400029176, PGSC0003DMG400029380, PGSC0003DMG400029475, PGSC0003DMG400029489, PGSC0003DMG400029555, PGSC0003DMG400029556, PGSC0003DMG400029647, PGSC0003DMG400029649, PGSC0003DMG400029727, PGSC0003DMG400029898, PGSC0003DMG400029981, PGSC0003DMG400030120, PGSC0003DMG400030171,
PGSC0003DMG400030326, PGSC0003DMG400030339, PGSC0003DMG400030439, PGSC0003DMG400030445, PGSC0003DMG400030500, PGSC0003DMG400030841, PGSC0003DMG400030919, PGSC0003DMG400030939, PGSC0003DMG400031040, PGSC0003DMG400031071, PGSC0003DMG400031102, PGSC0003DMG400032123, PGSC0003DMG400032191, PGSC0003DMG400032521, PGSC0003DMG400033576, PGSC0003DMG400034350, PGSC0003DMG400034436, PGSC0003DMG400034490, PGSC0003DMG400034612, PGSC0003DMG400034613, PGSC0003DMG400034705, PGSC0003DMG400034829, PGSC0003DMG400034882, PGSC0003DMG400034900, PGSC0003DMG400034920,
PGSC0003DMG400035112, PGSC0003DMG400035435, PGSC0003DMG400035451, PGSC0003DMG400035812, PGSC0003DMG400035883, PGSC0003DMG400035911, PGSC0003DMG400036245, PGSC0003DMG400036444, PGSC0003DMG400036567, PGSC0003DMG400036692, PGSC0003DMG400037107, PGSC0003DMG400037270, PGSC0003DMG400037298, PGSC0003DMG400037408, PGSC0003DMG400037473, PGSC0003DMG400037643, PGSC0003DMG400037685, PGSC0003DMG400037754, PGSC0003DMG400037808, PGSC0003DMG400038229, PGSC0003DMG400038631, PGSC0003DMG400038772, PGSC0003DMG400038819, PGSC0003DMG400039107, PGSC0003DMG400039446,
PGSC0003DMG400039454, PGSC0003DMG400039501, PGSC0003DMG400039560, PGSC0003DMG400039959, PGSC0003DMG400040211, PGSC0003DMG400040240, PGSC0003DMG400040392, PGSC0003DMG400040449, PGSC0003DMG400040671, PGSC0003DMG400040780, PGSC0003DMG400040785, PGSC0003DMG400040868, PGSC0003DMG400041025, PGSC0003DMG400041053, PGSC0003DMG400041122, PGSC0003DMG400041241, PGSC0003DMG400041340, PGSC0003DMG400041637, PGSC0003DMG400041687, PGSC0003DMG400042373, PGSC0003DMG400042837, PGSC0003DMG400043040, PGSC0003DMG400043084, PGSC0003DMG400043460, PGSC0003DMG400043612,
PGSC0003DMG400043810, PGSC0003DMG400043950, PGSC0003DMG400044093, PGSC0003DMG400044105, PGSC0003DMG400044422, PGSC0003DMG400044673, PGSC0003DMG400044705, PGSC0003DMG400044964, PGSC0003DMG400045327, PGSC0003DMG400045504, PGSC0003DMG400045709, PGSC0003DMG400046159, PGSC0003DMG400046201, PGSC0003DMG400046271, PGSC0003DMG400046279, PGSC0003DMG400046284, PGSC0003DMG400046615, PGSC0003DMG400046889, PGSC0003DMG400046998, PGSC0003DMG400047053, PGSC0003DMG400047209, PGSC0003DMG401000567, PGSC0003DMG401002421, PGSC0003DMG401003179, PGSC0003DMG401005306,
PGSC0003DMG401009896, PGSC0003DMG401010654, PGSC0003DMG401011155, PGSC0003DMG401011556, PGSC0003DMG401013303, PGSC0003DMG401014520, PGSC0003DMG401015686, PGSC0003DMG401015935, PGSC0003DMG401018599, PGSC0003DMG401018790, PGSC0003DMG401024163, PGSC0003DMG401026306, PGSC0003DMG401027394, PGSC0003DMG401029222, PGSC0003DMG401029578, PGSC0003DMG401033568, PGSC0003DMG402000528, PGSC0003DMG402004726, PGSC0003DMG402004755, PGSC0003DMG402004944, PGSC0003DMG402005306, PGSC0003DMG402005726, PGSC0003DMG402007810, PGSC0003DMG402016414, PGSC0003DMG402017675,
PGSC0003DMG402017902, PGSC0003DMG402022140, PGSC0003DMG402030236, PGSC0003DMG403016979, PGSC0003DMG403025742
